Selenocysteinyl-tRNA(Sec) biosynthesis in Sutterella wadsworthensis 2_1_59BFAA

Class: Aminoacyl-tRNA biosynthesis. Proteins placed by automatic annotation (unreviewed entries).

Sub-pathway: L-seryl-tRNA(Sec) from L-serine and tRNA(Sec)
Step 1 of 1: serine--tRNA ligase (EC 6.1.1.11). Genes: serS (HMPREF9465_01457, K1JSV7)
  tRNA(Sec) + L-serine + ATP = L-seryl-tRNA(Sec) + AMP + diphosphate + H(+) [RHEA:42580]
  tRNA(Ser) + L-serine + ATP = L-seryl-tRNA(Ser) + AMP + diphosphate + H(+) [RHEA:12292]
